A KEGG organism pathway
Organism: Selenomonas ruminantium subsp. lactilytica (Prokaryotes > Bacteria > other Bacillota > Selenomonas)
Projected from a reference pathway through KEGG orthologs, so not all of it need apply to this organism.

Reaction sequence 1
Step 1: D-Fructose 6-phosphate => D-Glucosamine 6-phosphate. L-Glutamine + D-Fructose 6-phosphate <=> L-Glutamate + D-Glucosamine 6-phosphate (R00768, EC 2.6.1.16). Catalysed by glutamine---fructose-6-phosphate transaminase (isomerizing): glmS (SELR_06800).
Step 2: D-Glucosamine 6-phosphate <=> alpha-D-Glucosamine 1-phosphate. alpha-D-Glucosamine 1-phosphate <=> D-Glucosamine 6-phosphate (R02060, EC 5.4.2.10). Catalysed by phosphoglucosamine mutase: glmM (SELR_08940).
Step 3: alpha-D-Glucosamine 1-phosphate => N-Acetyl-alpha-D-glucosamine 1-phosphate. Acetyl-CoA + alpha-D-Glucosamine 1-phosphate <=> CoA + N-Acetyl-alpha-D-glucosamine 1-phosphate (R05332, EC 2.3.1.157). Catalysed by bifunctional UDP-N-acetylglucosamine pyrophosphorylase / glucosamine-1-phosphate N-acetyltransferase: glmU (SELR_18930).
Step 4: N-Acetyl-alpha-D-glucosamine 1-phosphate => UDP-N-acetyl-alpha-D-glucosamine. UTP + N-Acetyl-alpha-D-glucosamine 1-phosphate <=> Diphosphate + UDP-N-acetyl-alpha-D-glucosamine (R00416, EC 2.7.7.23). Catalysed by bifunctional UDP-N-acetylglucosamine pyrophosphorylase / glucosamine-1-phosphate N-acetyltransferase: glmU.
Step 5: UDP-N-acetyl-alpha-D-glucosamine => UDP-N-acetyl-3-(1-carboxyvinyl)-D-glucosamine. Phosphoenolpyruvate + UDP-N-acetyl-alpha-D-glucosamine <=> UDP-N-acetyl-3-(1-carboxyvinyl)-D-glucosamine + Orthophosphate (R00660, EC 2.5.1.7). Catalysed by UDP-N-acetylglucosamine 1-carboxyvinyltransferase: murA (SELR_01630).
Step 6: UDP-N-acetyl-3-(1-carboxyvinyl)-D-glucosamine => UDP-N-acetylmuramate. UDP-N-acetylmuramate + NAD+ <=> UDP-N-acetyl-3-(1-carboxyvinyl)-D-glucosamine + NADH + H+ (R03191, EC 1.3.1.98). Catalysed by UDP-N-acetylmuramate dehydrogenase: murB (SELR_11940). Alternatively: UDP-N-acetylmuramate + NADP+ <=> UDP-N-acetyl-3-(1-carboxyvinyl)-D-glucosamine + NADPH + H+ (R03192, EC 1.3.1.98). Catalysed by UDP-N-acetylmuramate dehydrogenase: murB.

Reaction sequence 2
Step 1: alpha-D-Glucose => alpha-D-Glucose 6-phosphate. ATP + alpha-D-Glucose <=> ADP + alpha-D-Glucose 6-phosphate (R01786, EC 2.7.1.1). Catalysed by hexokinase: SELR_15840.
Step 2: alpha-D-Glucose 6-phosphate <=> D-Glucose 1-phosphate. D-Glucose 1-phosphate <=> alpha-D-Glucose 6-phosphate (R00959, EC 5.4.2.2). Catalysed by phosphoglucomutase: SELR_25710.
Step 3: D-Glucose 1-phosphate <=> UDP-glucose. UTP + D-Glucose 1-phosphate <=> Diphosphate + UDP-glucose (R00289, EC 2.7.7.9). Catalysed by UTP--glucose-1-phosphate uridylyltransferase: gtaB (SELR_10300).

Reaction sequence 3
Step 1: D-Mannose => D-Mannose 6-phosphate. ATP + D-Mannose <=> ADP + D-Mannose 6-phosphate (R01326, EC 2.7.1.1). Catalysed by hexokinase: SELR_15840.
Step 2: D-Mannose 6-phosphate <=> D-Mannose 1-phosphate (R01818, EC 5.4.2.8). Catalysed by phosphomannomutase: SELR_17230.
Step 3: D-Mannose 1-phosphate <=> GDP-mannose. GTP + D-Mannose 1-phosphate <=> Diphosphate + GDP-mannose (R00885, EC 2.7.7.13). Catalysed by mannose-1-phosphate guanylyltransferase: manC (SELR_17250).

Reaction sequence 4
Step 1: alpha-D-Galactose => alpha-D-Galactose 1-phosphate. ATP + alpha-D-Galactose <=> ADP + alpha-D-Galactose 1-phosphate (R01092, EC 2.7.1.6). Catalysed by galactokinase: galK (SELR_22760).
Step 2: alpha-D-Galactose 1-phosphate <=> UDP-alpha-D-galactose. UDP-glucose + alpha-D-Galactose 1-phosphate <=> D-Glucose 1-phosphate + UDP-alpha-D-galactose (R00955, EC 2.7.7.12). Catalysed by UDPglucose--hexose-1-phosphate uridylyltransferase: galT (SELR_22740).

Reaction sequence 5
Step 1: UDP-glucose => UDP-glucuronate. UDP-glucose + H2O + 2 NAD+ <=> UDP-glucuronate + 2 NADH + 2 H+ (R00286, EC 1.1.1.22). Catalysed by UDPglucose 6-dehydrogenase: ugd (SELR_05930), ugd (SELR_17170), SELR_23630, ugd (SELR_26500), ugd (SELR_26840).
Step 2: UDP-glucuronate <=> UDP-D-galacturonate (R01385, EC 5.1.3.6). Catalysed by UDP-glucuronate 4-epimerase: SELR_26490, SELR_26820, SELR_17160.

Reaction sequence 6
Step 1: UDP-glucose <=> UDP-alpha-D-galactose (R00291, EC 5.1.3.2). Catalysed by UDP-glucose 4-epimerase: galE (SELR_05960), galE (SELR_26770), galE (SELR_22750).
Step 2: UDP-alpha-D-galactose <=> UDP-alpha-D-galactofuranose (R00505, EC 5.4.99.9). Catalysed by UDP-galactopyranose mutase: glf (SELR_18380), SELR_23340.

Further reactions
  UDP-glucuronate => UDP-D-xylose. UDP-glucuronate <=> UDP-D-xylose + CO2 (R01384, EC 4.1.1.35). Catalysed by UDP-glucuronate decarboxylase: SELR_23620, SELR_23510.
  D-Fructose 6-phosphate <=> D-Mannose 6-phosphate. D-Mannose 6-phosphate <=> D-Fructose 6-phosphate (R00772, EC 5.3.1.8). Catalysed by mannose-6-phosphate isomerase: SELR_19170, pmi (SELR_23440), SELR_25690.
  D-Glucosamine 6-phosphate => D-Fructose 6-phosphate. D-Glucosamine 6-phosphate + H2O <=> D-Fructose 6-phosphate + Ammonia (R00765, EC 3.5.99.6). Catalysed by glucosamine-6-phosphate deaminase: nagB (SELR_19020).
  UDP-N-acetyl-alpha-D-glucosamine <=> UDP-N-acetyl-D-mannosamine (R00420, EC 5.1.3.14). Catalysed by UDP-N-acetylglucosamine 2-epimerase (non-hydrolysing): SELR_25790.
  N-Acetyl-D-glucosamine 6-phosphate => D-Glucosamine 6-phosphate. N-Acetyl-D-glucosamine 6-phosphate + H2O <=> D-Glucosamine 6-phosphate + Acetate (R02059, EC 3.5.1.25). Catalysed by N-acetylglucosamine-6-phosphate deacetylase: nagA (SELR_21340).
  N-Acetyl-D-glucosamine => N-Acetyl-D-glucosamine 6-phosphate. Protein N(pi)-phospho-L-histidine + N-Acetyl-D-glucosamine <=> Protein histidine + N-Acetyl-D-glucosamine 6-phosphate (R05199, EC 2.7.1.193). Catalysed by sugar PTS system EIIA component: SELR_01120; N-acetylglucosamine PTS system EIICBA or EIICB component: negP (SELR_01750).
  D-Glucosamine => D-Glucosamine 6-phosphate. ATP + D-Glucosamine <=> ADP + D-Glucosamine 6-phosphate (R01961, EC 2.7.1.1). Catalysed by hexokinase: SELR_15840.
  Chitobiose => N-Acetyl-D-glucosamine. Chitobiose + H2O <=> 2 N-Acetyl-D-glucosamine (R00022, EC 3.2.1.52). Catalysed by beta-N-acetylhexosaminidase: SELR_03290.
  N-Acetylmuramic acid 6-phosphate <=> N-Acetyl-D-glucosamine 6-phosphate. (R)-Lactate + N-Acetyl-D-glucosamine 6-phosphate <=> N-Acetylmuramic acid 6-phosphate + H2O (R08555, EC 4.2.1.126). Catalysed by N-acetylmuramic acid 6-phosphate etherase: murQ (SELR_15920).
  N-Acetylmuramate => N-Acetylmuramic acid 6-phosphate. N-Acetylmuramate + Protein N(pi)-phospho-L-histidine <=> N-Acetylmuramic acid 6-phosphate + Protein histidine (R08559, EC 2.7.1.192). Catalysed by sugar PTS system EIIA component: SELR_01120.
  alpha-D-Glucose 6-phosphate <=> beta-D-Fructose 6-phosphate (R02740, EC 5.3.1.9). Catalysed by glucose-6-phosphate isomerase: pgi (SELR_02590).
  alpha-D-Glucose 6-phosphate <=> D-Fructose 6-phosphate (R13199, EC 5.3.1.9). Catalysed by glucose-6-phosphate isomerase: pgi.
  D-Glucose 1-phosphate <=> ADP-glucose. ATP + D-Glucose 1-phosphate <=> Diphosphate + ADP-glucose (R00948, EC 2.7.7.27). Catalysed by glucose-1-phosphate adenylyltransferase: glgC (SELR_04370), glgD (SELR_04380).
  D-Glucose 1-phosphate <=> CDP-glucose. CTP + D-Glucose 1-phosphate <=> Diphosphate + CDP-glucose (R00956, EC 2.7.7.33). Catalysed by glucose-1-phosphate cytidylyltransferase: rfbF (SELR_05840).
  UDP-L-arabinose <=> UDP-L-arabinofuranose (R09009, EC 5.4.99.9). Catalysed by UDP-galactopyranose mutase: glf, SELR_23340.
  D-Mannose => D-Mannose 6-phosphate. Protein N(pi)-phospho-L-histidine + D-Mannose <=> Protein histidine + D-Mannose 6-phosphate (R02630, EC 2.7.1.191). Catalysed by mannose PTS system EIIA component: SELR_25650; mannose PTS system EIIAB component: SELR_02490, manZ (SELR_25640); mannose PTS system EIIC component: SELR_02500, manY (SELR_25630); mannose PTS system EIID component: SELR_02510, SELR_25620.
  GDP-L-fucose <=> GDP-4-dehydro-6-deoxy-D-mannose. GDP-L-fucose + NADP+ <=> GDP-4-dehydro-6-deoxy-D-mannose + NADPH + H+ (R05692, EC 1.1.1.271). Catalysed by GDP-L-fucose synthase: SELR_17240.
  D-Fructose => D-Fructose 6-phosphate. ATP + D-Fructose <=> ADP + D-Fructose 6-phosphate (R00760, EC 2.7.1.1). Catalysed by hexokinase: SELR_15840.
  D-Glucose => alpha-D-Glucose 6-phosphate. Protein N(pi)-phospho-L-histidine + D-Glucose <=> Protein histidine + alpha-D-Glucose 6-phosphate (R02738, EC 2.7.1.199). Catalysed by sugar PTS system EIIA component: SELR_01120; glucose PTS system EIICBA or EIICB component: ptsG (SELR_09920).

Other genes on the map
  SELR_02020: putative UDP-N-acetyl-D-mannosamine dehydrogenase [K02474; EC 1.1.1.136, 1.1.1.-]
  SELR_23760: putative UDP-GlcNAc C6 dehydratase [K15894; EC 4.2.1.115]
  SELR_23720: putative N-acetylneuraminate synthase [K15898; EC 2.5.1.97]
  SELR_23730: putative acylneuraminate cytidylyltransferase [K15899; EC 2.7.7.81]
  gmd (SELR_17260): putative GDP-mannose 4,6-dehydratase [K01711; EC 4.2.1.47]
  rfbG (SELR_05850): putative CDP-glucose 4,6-dehydratase [K01709; EC 4.2.1.45]
  rfbH (SELR_05880): putative lipopolysaccharide biosynthesis protein RfbH [K12452; EC 1.17.1.1]

This pathway is Amino sugar and nucleotide sugar metabolism - Selenomonas ruminantium subsp. lactilytica.
KEGG pathway sri00520
Class: Metabolism > Glycan biosynthesis and metabolism

Modules complete in this genome
  UDP-Glc biosynthesis, Glc => UDP-Glc (M00549)
  UDP-Gal biosynthesis, Gal => UDP-Gal (M00554)
  UDP-GlcNAc biosynthesis, prokaryotes, Fru-6P => UDP-GlcNAc (M00909)
  UDP-MurNAc biosynthesis, Fru-6P => UDP-MurNAc (M00995)
  UDP-GlcA/GalA biosynthesis, UDP-Glc => UDP-GlcA => UDP-GalA (M00999)
  UDP-Galf biosynthesis, UDP-Glc => UDP-Galf (M01004)
  GDP-Man biosynthesis, Man => GDP-Man (M01015)
  GDP-Man biosynthesis, Fru-6P => GDP-Man (M01000)
